Chloroalkane and chloroalkene degradation - Vulcanimicrobium alpinum
KEGG pathway vab00625
Organism: Vulcanimicrobium alpinum (Prokaryotes > Bacteria > Vulcanimicrobiota > Vulcanimicrobium)
Derived from the reference map by orthology, which does not show that the pathway is active here.
Class: Metabolism > Xenobiotics biodegradation and metabolism

## Reactions
1,2-Dichloroethane => 2-Chloroethanol. 1,2-Dichloroethane + H2O <=> 2-Chloroethanol + Hydrochloric acid (R05284, EC 3.8.1.5). Catalysed by haloalkane dehalogenase: dhaA (WPS_26370).
Chloroacetaldehyde => Chloroacetic acid. Chloroacetaldehyde + NAD+ + H2O <=> Chloroacetic acid + NADH + H+ (R05286, EC 1.2.1.3). Catalysed by aldehyde dehydrogenase (NAD+): WPS_16860.
Chloroacetic acid => Glycolate. Chloroacetic acid + H2O <=> Glycolate + Hydrochloric acid (R05287, EC 3.8.1.2, 3.8.1.3). Catalysed by 2-haloacid dehalogenase: WPS_00680, dheII (WPS_18560); haloacetate dehalogenase: WPS_24770.
trans-1,3-Dichloropropene => trans-3-Chloro-2-propene-1-ol. trans-1,3-Dichloropropene + H2O <=> trans-3-Chloro-2-propene-1-ol + Hydrochloric acid (R05367, EC 3.8.1.5). Catalysed by haloalkane dehalogenase: dhaA.
trans-3-Chloro-2-propene-1-ol => trans-3-Chloroallyl aldehyde. trans-3-Chloro-2-propene-1-ol + NAD+ <=> trans-3-Chloroallyl aldehyde + NADH + H+ (R05233, EC 1.1.1.1). Catalysed by alcohol dehydrogenase, propanol-preferring: WPS_27650.
trans-3-Chloroallyl aldehyde => trans-3-Chloroacrylic acid. trans-3-Chloroallyl aldehyde + H2O <=> trans-3-Chloroacrylic acid + 2 H+ (R05237, EC 1.2.1.3). Catalysed by aldehyde dehydrogenase (NAD+): WPS_16860.
cis-1,3-Dichloropropene => cis-3-Chloro-2-propene-1-ol. cis-1,3-Dichloropropene + H2O <=> cis-3-Chloro-2-propene-1-ol + Hydrochloric acid (R05368, EC 3.8.1.5). Catalysed by haloalkane dehalogenase: dhaA.
cis-3-Chloro-2-propene-1-ol => cis-3-Chloroallyl aldehyde. cis-3-Chloro-2-propene-1-ol + NAD+ <=> cis-3-Chloroallyl aldehyde + NADH + H+ (R05234, EC 1.1.1.1). Catalysed by alcohol dehydrogenase, propanol-preferring: WPS_27650.
cis-3-Chloroallyl aldehyde => cis-3-Chloroacrylic acid. cis-3-Chloroallyl aldehyde + H2O <=> cis-3-Chloroacrylic acid + 2 H+ (R05238, EC 1.2.1.3). Catalysed by aldehyde dehydrogenase (NAD+): WPS_16860.
